Organism: Drosophila melanogaster

Inferred computationally, by protein orthology, from the curated human pathway; names of forms and residue numbers follow that pathway's proteins.

Steps, following the curated links (steps without a link are placed after those that make their inputs):

Step 1. ppDVL binds DAAM1
Inputs: DAAM + phospho-dsh(1-736) {2 x phosphorylated residue}
Outputs: ppDVL:DAAM1
Compartment: cytosol
Where:
  ppDVL:DAAM1 = complex of DAAM, phospho-dsh(1-736) {2 x phosphorylated residue}
PMID: 18162551, 11779461, 19589360
Next: step 2

Step 2. DAAM1 recruits GTP-bound RHOA
Inputs: ppDVL:DAAM1 + RHOA:GTP:Mg2+
Outputs: ppDVL:DAAM1:RHOA:GTP
Compartment: cytosol
Where:
  RHOA:GTP:Mg2+ = complex of Mg2+, GTP, RHOA (Rho1)
  ppDVL:DAAM1:RHOA:GTP = complex of ppDVL:DAAM1, RHOA:GTP:Mg2+
PMID: 18162551, 20803696, 18256687, 12134165, 11779461, 15501440, 19365405

Step 3. DVL is recruited to the receptor
Inputs: WNT:FZD [plasma membrane] + phospho-dsh(1-736) {phosphorylated residue} [cytosol]
Outputs: WNT:FZD:pDVL [plasma membrane]
Where:
  WNT:FZD = complex of PCP pathway WNTs, fz(70-647)
  PCP pathway WNTs = any of N4GlycoAsn-PalmS WNT1 (wg), N4GlycoAsn-PalmS WNT5A(36-380)
  N4GlycoAsn-PalmS WNT1 (wg): with N4-glycosyl-L-asparagine, O-palmitoleyl-L-serine at 224
  N4GlycoAsn-PalmS WNT5A(36-380): with N4-glycosyl-L-asparagine, O-palmitoleyl-L-serine at 244
  WNT:FZD:pDVL = complex of WNT:FZD, phospho-dsh(1-736) {phosphorylated residue}
PMID: 9716412, 11358862, 15936275, 14636582, 17130287, 10698942, 17627283, 9674432, 11101902, 23821037, 12015986

Step 4. ppDVL recruits RAC
Inputs: RAC:GTP [cytosol] + phospho-dsh(1-736) {2 x phosphorylated residue} [cytosol]
Outputs: pp-DVL:RAC:GTP [plasma membrane]
Where:
  RAC:GTP = complex of RAC, GTP
  RAC = any of Rac1, Homologues of RAC3
  Homologues of RAC3 = any of Rac1, RAC3 (Rac2), RAC3 (RhoL)
  pp-DVL:RAC:GTP = complex of RAC:GTP, phospho-dsh(1-736) {2 x phosphorylated residue}
PMID: 12533515, 9716412, 11751577, 15608632, 23109420, 11779461, 9674432, 19365405, 18719708

Participating genes (sub-pathways included) (57): AP-1-2beta, AP-2alpha, AP-2mu, AP-2sigma, Chc, Clc, DAAM, Prosalpha1, Prosalpha2, Prosalpha3, Prosalpha4, Prosalpha4T1, Prosalpha4T2, Prosalpha5, Prosalpha6, Prosalpha7, Prosbeta1, Prosbeta2, Prosbeta3, Prosbeta4, Prosbeta5, Prosbeta7, Rac1, Rac2, Rho1, RhoL, Ror, RpL40, RpS27A, Rpn1, Rpn11, Rpn12, Rpn13, Rpn2, Rpn3, Rpn5, Rpn6, Rpn7, Rpn8, Rpn9, Rpt1, Rpt2, Rpt3, Rpt4, Rpt5, Rpt6, Smurf, Ubi-p5E, Ubi-p63E, Wnt5, dsh, fz, fz2, krz, par-6, pk, wg

Name of the pathway: PCP/CE pathway
Reactome R-DME-4086400; GO: Wnt signaling pathway, planar cell polarity pathway (GO:0060071)

Part of: Beta-catenin independent WNT signaling
Contains the pathways:
- WNT5A-dependent internalization of FZD4
- WNT5A-dependent internalization of FZD2, FZD5 and ROR2
- Asymmetric localization of PCP proteins

PMID: 23140633, 9598355, 18848778, 17433286, 21983142, 19204114, 10811221, 19365405, 20004982